Organism: Manihot esculenta
Source: MapMan bin assignment (MapMan store resource 540)

Genes assigned to this bin (2):
- LOC110615900 (ATPase GET3A)
- LOC110615859 (ATPase GET3A)

MapMan bin: Protein translocation > endoplasmic reticulum > GET post-translational insertion system > component GET3
Identifier: 23.3.2.2
Parent bin: Protein translocation > endoplasmic reticulum > GET post-translational insertion system
